Organism: Hydrogenophaga aromaticivorans. Proteins placed by automatic annotation (unreviewed entries).

Sub-pathway: L-alanine and anthranilate from L-kynurenine
Step 1 of 1: kynureninase (EC 3.7.1.3). Genes: kynU (F3K02_10900, A0A7Y8GXB8)
  L-kynurenine + H2O = anthranilate + L-alanine + H(+) [RHEA:16813]
  3-hydroxy-L-kynurenine + H2O = 3-hydroxyanthranilate + L-alanine + H(+) [RHEA:25143]

Pathway: L-kynurenine degradation (amino-acid degradation) in Hydrogenophaga aromaticivorans.
